EMBL GEMs Paraglaciecola psychrophila 170: Glycerophospholipid metabolism
Organism: Paraglaciecola psychrophila 170
142 reactions and 16 genes.
The model file names no subsystems; reactions are grouped by the subsystem or pathway that their identifiers have in BiGG, VMH, KEGG or MetaCyc, so a group may be only a fragment of its pathway.

1. Acyl-(acyl carrier protein):phosphate acyltransferase (C12:0)
   Dodecanoyl-ACP (n-C12:0ACP) + H+ + Phosphate -> Acyl carrier protein + Dodecanoly-phosphate (n-C12:0)  (cytosol)
   Genes: WP_007620501.1 and WP_007635481.1

2. Acyl-phosphate:glycerol-3-phosphate acyltransferase (C12:0)
   Dodecanoly-phosphate (n-C12:0) + Glycerol 3-phosphate -> 1-dodecanoyl-sn-glycerol 3-phosphate + H+ + Phosphate  (cytosol)

3. 1-tetradecanoyl-sn-glycerol 3-phosphate O-acyltransferase (n-C12:0), EC 2.3.1.51
   1-dodecanoyl-sn-glycerol 3-phosphate + Dodecanoyl-ACP (n-C12:0ACP) -> Acyl carrier protein + 1,2-didodecanoyl-sn-glycerol 3-phosphate  (cytosol)
   Genes: WP_007639519.1

4. CDP-diacylglycerol synthetase (n-C12:0), EC 2.7.7.41
   CTP + H+ + 1,2-didodecanoyl-sn-glycerol 3-phosphate -> CDP-1,2-didodecanoylglycerol + Diphosphate  (cytosol)

5. Phosphatidylglycerol synthase (n-C12:0), EC 2.7.8.5
   CDP-1,2-didodecanoylglycerol + Glycerol 3-phosphate -> CMP + H+ + Phosphatidylglycerophosphate (didodecanoyl, n-C12:0)  (cytosol)

6. Phosphatidylglycerol phosphate phosphatase (n-C14:0), EC 3.1.3.27
   H2O + Phosphatidylglycerophosphate (didodecanoyl, n-C12:0) -> Phosphatidylglycerol (didodecanoyl, n-C12:0) + Phosphate  (cytosol)
   Genes: WP_007642235.1

7. Phosphatidylserine syntase (n-C12:0), EC 2.7.8.8
   CDP-1,2-didodecanoylglycerol + L-Serine -> CMP + H+ + Phosphatidylserine (didodecanoyl, n-C12:0)  (cytosol)
   Genes: WP_007641058.1

8. Phosphatidylserine decarboxylase (n-C12:0), EC 4.1.1.65
   H+ + Phosphatidylserine (didodecanoyl, n-C12:0) -> CO2 + Phosphatidylethanolamine (didodecanoyl, n-C12:0)  (cytosol)
   Genes: WP_007637090.1 or WP_007642555.1

9. Phosphatidate phosphatase (n-C12:0)
   H2O + 1,2-didodecanoyl-sn-glycerol 3-phosphate -> 1,2-Diacyl-sn-glycerol (didodecanoyl, n-C12:0) + Phosphate  (cytosol)

10. Diacylglycerol kinase (n-C12:0)
   1,2-Diacyl-sn-glycerol (didodecanoyl, n-C12:0) + ATP -> ADP + H+ + 1,2-didodecanoyl-sn-glycerol 3-phosphate  (cytosol)
   Genes: WP_007635577.1 or WP_007637412.1

11. Acyl-(acyl carrier protein):phosphate acyltransferase (C14:0)
   H+ + Myristoyl-ACP (n-C14:0ACP) + Phosphate -> Acyl carrier protein + Tetradecanoyl-phosphate (n-C14:0)  (cytosol)
   Genes: WP_007620501.1 and WP_007635481.1

12. Acyl-phosphate:glycerol-3-phosphate acyltransferase (C14:0)
   Glycerol 3-phosphate + Tetradecanoyl-phosphate (n-C14:0) -> 1-tetradecanoyl-sn-glycerol 3-phosphate + H+ + Phosphate  (cytosol)

13. 1-tetradecanoyl-sn-glycerol 3-phosphate O-acyltransferase (n-C14:0), EC 2.3.1.51
   1-tetradecanoyl-sn-glycerol 3-phosphate + Myristoyl-ACP (n-C14:0ACP) -> Acyl carrier protein + 1,2-ditetradecanoyl-sn-glycerol 3-phosphate  (cytosol)
   Genes: WP_007639519.1

14. CDP-diacylglycerol synthetase (n-C14:0), EC 2.7.7.41
   CTP + H+ + 1,2-ditetradecanoyl-sn-glycerol 3-phosphate -> CDP-1,2-ditetradecanoylglycerol + Diphosphate  (cytosol)

15. Phosphatidylglycerol synthase (n-C14:0)
   CDP-1,2-ditetradecanoylglycerol + Glycerol 3-phosphate -> CMP + H+ + Phosphatidylglycerophosphate (ditetradecanoyl, n-C14:0)  (cytosol)

16. Phosphatidylglycerol phosphate phosphatase (n-C14:0)
   H2O + Phosphatidylglycerophosphate (ditetradecanoyl, n-C14:0) -> Phosphatidylglycerol (ditetradecanoyl, n-C14:0) + Phosphate  (cytosol)
   Genes: WP_007642235.1

17. Phosphatidylserine syntase (n-C14:0)
   CDP-1,2-ditetradecanoylglycerol + L-Serine -> CMP + H+ + Phosphatidylserine (ditetradecanoyl, n-C14:0)  (cytosol)

18. Phosphatidylserine decarboxylase (n-C14:0)
   H+ + Phosphatidylserine (ditetradecanoyl, n-C14:0) -> CO2 + Phosphatidylethanolamine (ditetradecanoyl, n-C14:0)  (cytosol)
   Genes: WP_007637090.1 or WP_007642555.1

19. Phosphatidate phosphatase (n-C14:0)
   H2O + 1,2-ditetradecanoyl-sn-glycerol 3-phosphate -> 1,2-Diacyl-sn-glycerol (ditetradecanoyl, n-C14:0) + Phosphate  (cytosol)

20. Diacylglycerol kinase (n-C14:0)
   1,2-Diacyl-sn-glycerol (ditetradecanoyl, n-C14:0) + ATP -> ADP + H+ + 1,2-ditetradecanoyl-sn-glycerol 3-phosphate  (cytosol)
   Genes: WP_007635577.1 or WP_007637412.1

21. Acyl-(acyl carrier protein):phosphate acyltransferase (C14:1)
   H+ + Phosphate + Cis-tetradec-7-enoyl-[acyl-carrier protein] (n-C14:1) -> Acyl carrier protein + Tetradecanoyl-phosphate (n-C14:1)  (cytosol)
   Genes: WP_007620501.1 and WP_007635481.1

22. Acyl-phosphate:glycerol-3-phosphate acyltransferase (C14:1)
   Glycerol 3-phosphate + Tetradecanoyl-phosphate (n-C14:1) -> 1-tetradec-7-enoyl-sn-glycerol 3-phosphate + H+ + Phosphate  (cytosol)

23. 1-tetradec-7-enoyl-sn-glycerol 3-phosphate O-acyltransferase (n-C14:1), EC 2.3.1.51
   1-tetradec-7-enoyl-sn-glycerol 3-phosphate + Cis-tetradec-7-enoyl-[acyl-carrier protein] (n-C14:1) -> Acyl carrier protein + 1,2-ditetradec-7-enoyl-sn-glycerol 3-phosphate  (cytosol)
   Genes: WP_007639519.1

24. CDP-diacylglycerol synthetase (n-C14:1), EC 2.7.7.41
   CTP + H+ + 1,2-ditetradec-7-enoyl-sn-glycerol 3-phosphate -> CDP-1,2-ditetradec-7-enoylglycerol + Diphosphate  (cytosol)

25. Phosphatidylglycerol synthase (n-C14:1)
   CDP-1,2-ditetradec-7-enoylglycerol + Glycerol 3-phosphate -> CMP + H+ + Phosphatidylglycerophosphate (ditetradec-7-enoyl, n-C14:1)  (cytosol)

26. Phosphatidylglycerol phosphate phosphatase (n-C14:1)
   H2O + Phosphatidylglycerophosphate (ditetradec-7-enoyl, n-C14:1) -> Phosphatidylglycerol (ditetradec-7-enoyl, n-C14:1) + Phosphate  (cytosol)
   Genes: WP_007642235.1

27. Phosphatidylserine syntase (n-C14:1)
   CDP-1,2-ditetradec-7-enoylglycerol + L-Serine -> CMP + H+ + Phosphatidylserine (ditetradec-7-enoyl, n-C14:1)  (cytosol)

28. Phosphatidylserine decarboxylase (n-C14:1)
   H+ + Phosphatidylserine (ditetradec-7-enoyl, n-C14:1) -> CO2 + Phosphatidylethanolamine (ditetradec-7-enoyl, n-C14:1)  (cytosol)
   Genes: WP_007637090.1

29. Phosphatidate phosphatase (n-C14:1)
   H2O + 1,2-ditetradec-7-enoyl-sn-glycerol 3-phosphate -> 1,2-Diacyl-sn-glycerol (ditetradec-7-enoyl, n-C14:1) + Phosphate  (cytosol)

30. Diacylglycerol kinase (n-C14:1)
   1,2-Diacyl-sn-glycerol (ditetradec-7-enoyl, n-C14:1) + ATP -> ADP + H+ + 1,2-ditetradec-7-enoyl-sn-glycerol 3-phosphate  (cytosol)
   Genes: WP_007635577.1 or WP_007637412.1

31. Acyl-(acyl carrier protein):phosphate acyltransferase (C16:0)
   H+ + Palmitoyl-ACP (n-C16:0ACP) + Phosphate -> Acyl carrier protein + Hexadecanoyl-phosphate (n-C16:0)  (cytosol)
   Genes: WP_007620501.1 and WP_007635481.1

32. Acyl-phosphate:glycerol-3-phosphate acyltransferase (C16:0)
   Glycerol 3-phosphate + Hexadecanoyl-phosphate (n-C16:0) -> 1-hexadecanoyl-sn-glycerol 3-phosphate + H+ + Phosphate  (cytosol)

33. 1-hexadecanoyl-sn-glycerol 3-phosphate O-acyltransferase (n-C16:0), EC 2.3.1.51
   1-hexadecanoyl-sn-glycerol 3-phosphate + Palmitoyl-ACP (n-C16:0ACP) -> Acyl carrier protein + 1,2-dihexadecanoyl-sn-glycerol 3-phosphate  (cytosol)
   Genes: WP_007639519.1

34. CDP-diacylglycerol synthetase (n-C16:0), EC 2.7.7.41
   CTP + H+ + 1,2-dihexadecanoyl-sn-glycerol 3-phosphate -> CDP-1,2-dihexadecanoylglycerol + Diphosphate  (cytosol)

35. CDPPT160
   CDP-1,2-dihexadecanoylglycerol + Myo-Inositol -> CMP + H+ + Phosphatidyl 1D myo inositol  (cytosol)

36. Phosphatidylglycerol synthase (n-C16:0), EC 2.7.8.5
   CDP-1,2-dihexadecanoylglycerol + Glycerol 3-phosphate -> CMP + H+ + Phosphatidylglycerophosphate (dihexadecanoyl, n-C16:0)  (cytosol)

37. Phosphatidylglycerol phosphate phosphatase (n-C16:0), EC 3.1.3.27
   H2O + Phosphatidylglycerophosphate (dihexadecanoyl, n-C16:0) -> Phosphatidylglycerol (dihexadecanoyl, n-C16:0) + Phosphate  (cytosol)
   Genes: WP_007642235.1

38. Phosphatidylserine syntase (n-C16:0), EC 2.7.8.8
   CDP-1,2-dihexadecanoylglycerol + L-Serine -> CMP + H+ + Phosphatidylserine (dihexadecanoyl, n-C16:0)  (cytosol)
   Genes: WP_007641058.1

39. Phosphatidylserine decarboxylase (n-C16:0), EC 4.1.1.65
   H+ + Phosphatidylserine (dihexadecanoyl, n-C16:0) -> CO2 + Phosphatidylethanolamine (dihexadecanoyl, n-C16:0)  (cytosol)
   Genes: WP_007637090.1 or WP_007642555.1

40. Acyl-(acyl carrier protein):phosphate acyltransferase (C16:1)
   H+ + Cis-hexadec-9-enoyl-[acyl-carrier protein] (n-C16:1) + Phosphate -> Acyl carrier protein + Hexadecanoyl-phosphate (n-C16:1)  (cytosol)
   Genes: WP_007620501.1 and WP_007635481.1

41. Acyl-phosphate:glycerol-3-phosphate acyltransferase (C16:1)
   Glycerol 3-phosphate + Hexadecanoyl-phosphate (n-C16:1) -> 1-hexadec-9-enoyl-sn-glycerol 3-phosphate + H+ + Phosphate  (cytosol)

42. 1-hexadec-7-enoyl-sn-glycerol 3-phosphate O-acyltransferase (n-C16:1), EC 2.3.1.51
   1-hexadec-9-enoyl-sn-glycerol 3-phosphate + Cis-hexadec-9-enoyl-[acyl-carrier protein] (n-C16:1) -> Acyl carrier protein + 1,2-dihexadec-9-enoyl-sn-glycerol 3-phosphate  (cytosol)
   Genes: WP_007639519.1

43. CDP-diacylglycerol synthetase (n-C16:1), EC 2.7.7.41
   CTP + H+ + 1,2-dihexadec-9-enoyl-sn-glycerol 3-phosphate -> CDP-1,2-dihexadec-9-enoylglycerol + Diphosphate  (cytosol)

44. Phosphatidylglycerol synthase (n-C16:1), EC 2.7.8.5
   CDP-1,2-dihexadec-9-enoylglycerol + Glycerol 3-phosphate -> CMP + H+ + Phosphatidylglycerophosphate (dihexadec-9-enoyl, n-C16:1)  (cytosol)

45. Phosphatidylglycerol phosphate phosphatase (n-C16:1), EC 3.1.3.27
   H2O + Phosphatidylglycerophosphate (dihexadec-9-enoyl, n-C16:1) -> Phosphatidylglycerol (dihexadec-9-enoyl, n-C16:1) + Phosphate  (cytosol)
   Genes: WP_007642235.1

46. Phosphatidylserine syntase (n-C16:1), EC 2.7.8.8
   CDP-1,2-dihexadec-9-enoylglycerol + L-Serine -> CMP + H+ + Phosphatidylserine (dihexadec-9-enoyl, n-C16:1)  (cytosol)
   Genes: WP_007641058.1

47. Phosphatidylserine decarboxylase (n-C16:1), EC 4.1.1.65
   H+ + Phosphatidylserine (dihexadec-9-enoyl, n-C16:1) -> CO2 + Phosphatidylethanolamine (dihexadec-9enoyl, n-C16:1)  (cytosol)
   Genes: WP_007637090.1 or WP_007642555.1

48. Acyl-(acyl carrier protein):phosphate acyltransferase (C18:0)
   H+ + Octadecanoyl-ACP (n-C18:0ACP) + Phosphate -> Acyl carrier protein + Octadecanoyl-phosphate (n-C18:0)  (cytosol)
   Genes: WP_007620501.1 and WP_007635481.1

49. Acyl-phosphate:glycerol-3-phosphate acyltransferase (C18:0)
   Glycerol 3-phosphate + Octadecanoyl-phosphate (n-C18:0) -> 1-octadecanoyl-sn-glycerol 3-phosphate + H+ + Phosphate  (cytosol)

50. 1-octadecanoyl-sn-glycerol 3-phosphate O-acyltransferase (n-C18:0), EC 2.3.1.51
   1-octadecanoyl-sn-glycerol 3-phosphate + Octadecanoyl-ACP (n-C18:0ACP) -> Acyl carrier protein + 1,2-dioctadecanoyl-sn-glycerol 3-phosphate  (cytosol)
   Genes: WP_007639519.1

51. CDP-diacylglycerol synthetase (n-C18:0), EC 2.7.7.41
   CTP + H+ + 1,2-dioctadecanoyl-sn-glycerol 3-phosphate -> CDP-1,2-dioctadecanoylglycerol + Diphosphate  (cytosol)

52. Phosphatidylglycerol synthase (n-C18:0), EC 2.7.8.5
   CDP-1,2-dioctadecanoylglycerol + Glycerol 3-phosphate -> CMP + H+ + Phosphatidylglycerophosphate (dioctadecanoyl, n-C18:0)  (cytosol)

53. Phosphatidylglycerol phosphate phosphatase (n-C18:0), EC 3.1.3.27
   H2O + Phosphatidylglycerophosphate (dioctadecanoyl, n-C18:0) -> Phosphatidylglycerol (dioctadecanoyl, n-C18:0) + Phosphate  (cytosol)
   Genes: WP_007642235.1

54. Phosphatidylserine syntase (n-C18:0), EC 2.7.8.8
   CDP-1,2-dioctadecanoylglycerol + L-Serine -> CMP + H+ + Phosphatidylserine (dioctadecanoyl, n-C18:0)  (cytosol)
   Genes: WP_007641058.1

55. Phosphatidylserine decarboxylase (n-C18:0), EC 4.1.1.65
   H+ + Phosphatidylserine (dioctadecanoyl, n-C18:0) -> CO2 + Phosphatidylethanolamine (dioctadecanoyl, n-C18:0)  (cytosol)
   Genes: WP_007637090.1 or WP_007642555.1

56. Phosphatidate phosphatase (n-C18:0)
   H2O + 1,2-dioctadecanoyl-sn-glycerol 3-phosphate -> 1,2-Diacyl-sn-glycerol (dioctadecanoyl, n-C18:0) + Phosphate  (cytosol)

57. Diacylglycerol kinase (n-C18:0)
   1,2-Diacyl-sn-glycerol (dioctadecanoyl, n-C18:0) + ATP -> ADP + H+ + 1,2-dioctadecanoyl-sn-glycerol 3-phosphate  (cytosol)
   Genes: WP_007635577.1 or WP_007637412.1

58. Acyl-(acyl carrier protein):phosphate acyltransferase (C18:1)
   H+ + Cis-octadec-11-enoyl-[acyl-carrier protein] (n-C18:1) + Phosphate -> Acyl carrier protein + Octadecanoyl-phosphate (n-C18:1)  (cytosol)
   Genes: WP_007620501.1 and WP_007635481.1

59. Acyl-phosphate:glycerol-3-phosphate acyltransferase (C18:1)
   Glycerol 3-phosphate + Octadecanoyl-phosphate (n-C18:1) -> 1-octadec-11-enoyl-sn-glycerol 3-phosphate + H+ + Phosphate  (cytosol)

60. 1-octadec-7-enoyl-sn-glycerol 3-phosphate O-acyltransferase (n-C18:1), EC 2.3.1.51
   1-octadec-11-enoyl-sn-glycerol 3-phosphate + Cis-octadec-11-enoyl-[acyl-carrier protein] (n-C18:1) -> Acyl carrier protein + 1,2-dioctadec-11-enoyl-sn-glycerol 3-phosphate  (cytosol)
   Genes: WP_007639519.1

61. CDP-diacylglycerol synthetase (n-C18:1), EC 2.7.7.41
   CTP + H+ + 1,2-dioctadec-11-enoyl-sn-glycerol 3-phosphate -> CDP-1,2-dioctadec-11-enoylglycerol + Diphosphate  (cytosol)

62. Phosphatidylglycerol synthase (n-C18:1), EC 2.7.8.5
   CDP-1,2-dioctadec-11-enoylglycerol + Glycerol 3-phosphate -> CMP + H+ + Phosphatidylglycerophosphate (dioctadec-11-enoyl, n-C18:1)  (cytosol)

63. Phosphatidylglycerol phosphate phosphatase (n-C18:1), EC 3.1.3.27
   H2O + Phosphatidylglycerophosphate (dioctadec-11-enoyl, n-C18:1) -> Phosphatidylglycerol (dioctadec-11-enoyl, n-C18:1) + Phosphate  (cytosol)
   Genes: WP_007642235.1

64. Phosphatidylserine syntase (n-C18:1), EC 2.7.8.8
   CDP-1,2-dioctadec-11-enoylglycerol + L-Serine -> CMP + H+ + Phosphatidylserine (dioctadec-11-enoyl, n-C18:1)  (cytosol)
   Genes: WP_007641058.1

65. Phosphatidylserine decarboxylase (n-C18:1), EC 4.1.1.65
   H+ + Phosphatidylserine (dioctadec-11-enoyl, n-C18:1) -> CO2 + Phosphatidylethanolamine (dioctadec-11-enoyl, n-C18:1)  (cytosol)
   Genes: WP_007637090.1 or WP_007642555.1

66. Diacylglycerol kinase (n-C16:0), EC 2.7.1.107
   1,2-Diacyl-sn-glycerol (dihexadecanoyl, n-C16:0) + ATP -> ADP + H+ + 1,2-dihexadecanoyl-sn-glycerol 3-phosphate  (cytosol)
   Genes: WP_007635577.1 or WP_007637412.1

67. Diacylglycerol kinase (n-C16:1)
   1,2-Diacyl-sn-glycerol (dihexadec-9-enoyl, n-C16:1) + ATP -> ADP + H+ + 1,2-dihexadec-9-enoyl-sn-glycerol 3-phosphate  (cytosol)
   Genes: WP_007635577.1 or WP_007637412.1

68. Diacylglycerol kinase (n-C18:1)
   1,2-Diacyl-sn-glycerol (dioctadec-11-enoyl, n-C18:1) + ATP -> ADP + H+ + 1,2-dioctadec-11-enoyl-sn-glycerol 3-phosphate  (cytosol)
   Genes: WP_007635577.1 or WP_007637412.1

69. Glycerophosphodiester phosphodiesterase (Glycerophosphocholine), EC 3.1.4.46
   Sn-Glycero-3-phosphocholine + H2O -> Choline + Glycerol 3-phosphate + H+  (periplasm)
   Genes: WP_007637496.1

70. Glycerophosphodiester phosphodiesterase (Glycerophosphoethanolamine), EC 3.1.4.46
   Sn-Glycero-3-phosphoethanolamine + H2O -> Ethanolamine + Glycerol 3-phosphate + H+  (cytosol)
   Genes: WP_007637087.1 or WP_007637496.1

71. Glycerol-3-phosphate acyltransferase (C12:0), EC 2.3.1.15
   Dodecanoyl-ACP (n-C12:0ACP) + Glycerol 3-phosphate -> 1-dodecanoyl-sn-glycerol 3-phosphate + Acyl carrier protein  (cytosol)
   Genes: WP_007637016.1 or (WP_007620501.1 and WP_007637016.1)

72. Glycerol-3-phosphate acyltransferase (C14:0), EC 2.3.1.15
   Glycerol 3-phosphate + Myristoyl-ACP (n-C14:0ACP) -> 1-tetradecanoyl-sn-glycerol 3-phosphate + Acyl carrier protein  (cytosol)
   Genes: WP_007637016.1 or (WP_007620501.1 and WP_007637016.1)

73. Glycerol-3-phosphate acyltransferase (C14:1), EC 2.3.1.15
   Glycerol 3-phosphate + Cis-tetradec-7-enoyl-[acyl-carrier protein] (n-C14:1) -> 1-tetradec-7-enoyl-sn-glycerol 3-phosphate + Acyl carrier protein  (cytosol)
   Genes: WP_007637016.1 or (WP_007620501.1 and WP_007637016.1)

74. Glycerol-3-phosphate acyltransferase (C16:0), EC 2.3.1.15
   Glycerol 3-phosphate + Palmitoyl-ACP (n-C16:0ACP) -> 1-hexadecanoyl-sn-glycerol 3-phosphate + Acyl carrier protein  (cytosol)
   Genes: WP_007637016.1 or (WP_007620501.1 and WP_007637016.1)

75. Glycerol-3-phosphate acyltransferase (C16:1), EC 2.3.1.15
   Glycerol 3-phosphate + Cis-hexadec-9-enoyl-[acyl-carrier protein] (n-C16:1) -> 1-hexadec-9-enoyl-sn-glycerol 3-phosphate + Acyl carrier protein  (cytosol)
   Genes: WP_007637016.1 or (WP_007620501.1 and WP_007637016.1)

76. Glycerol-3-phosphate acyltransferase (C18:0), EC 2.3.1.15
   Glycerol 3-phosphate + Octadecanoyl-ACP (n-C18:0ACP) -> 1-octadecanoyl-sn-glycerol 3-phosphate + Acyl carrier protein  (cytosol)
   Genes: WP_007637016.1 or (WP_007620501.1 and WP_007637016.1)

77. Glycerol-3-phosphate acyltransferase (C18:1), EC 2.3.1.15
   Glycerol 3-phosphate + Cis-octadec-11-enoyl-[acyl-carrier protein] (n-C18:1) -> 1-octadec-11-enoyl-sn-glycerol 3-phosphate + Acyl carrier protein  (cytosol)
   Genes: WP_007637016.1 or (WP_007620501.1 and WP_007637016.1)

78. Glycerol 3 phosphate dehydrogenase  menaquinone 7
   Glycerol 3-phosphate + Menaquinone 7 -> Dihydroxyacetone phosphate + Menaquinol 7  (cytosol)
   Genes: WP_007636830.1

79. Glycerol-3-phosphate dehydrogenase (NADP), EC 1.1.1.94
   Dihydroxyacetone phosphate + H+ + Nicotinamide adenine dinucleotide phosphate - reduced -> Glycerol 3-phosphate + Nicotinamide adenine dinucleotide phosphate  (cytosol)
   Genes: WP_007637062.1

80. Glycerophosphodiester phosphodiesterase (Glycerophosphoglycerol), EC 3.1.4.46
   Glycerophosphoglycerol + H2O -> Glycerol + Glycerol 3-phosphate + H+  (cytosol)
   Genes: WP_007637087.1 or WP_007637496.1

81. Glycerophosphodiester phosphodiesterase (Glycerophosphoinositol), EC 3.1.4.44
   Sn-Glycero-3-phospho-1-inositol + H2O -> Glycerol 3-phosphate + H+ + Myo-Inositol  (periplasm)
   Genes: WP_007637496.1

82. Phosphatidylglycerol phosphate phosphatase (periplasm, n-C14:0), EC 3.1.3.27
   H2O + Phosphatidylglycerophosphate (didodecanoyl, n-C12:0) -> Phosphatidylglycerol (didodecanoyl, n-C12:0) + Phosphate  (periplasm)
   Genes: WP_007642235.1

83. Cardiolipin synthase (periplasmic, n-C12:0)
   2 Phosphatidylglycerol (didodecanoyl, n-C12:0) <-> Cardiolipin (tetradodecanoyl, n-C12:0) + Glycerol  (periplasm)
   Genes: WP_007635561.1

84. Cardiolipin hydrolase (periplasm, n-C12:0)
   Cardiolipin (tetradodecanoyl, n-C12:0) + H2O -> H+ + 1,2-didodecanoyl-sn-glycerol 3-phosphate + Phosphatidylglycerol (didodecanoyl, n-C12:0)  (periplasm)

85. Phospholipase A2 (phosphatidate, n-C12:0) (periplasm), EC 3.1.1.4
   H2O + 1,2-didodecanoyl-sn-glycerol 3-phosphate -> 1-dodecanoyl-sn-glycerol 3-phosphate + Dodecanoate (n-C12:0) + H+  (periplasm)

86. Lysophospholipase L1 (2-acylglycerophosphotidate, n-C12:0) (periplasm), EC 3.1.1.5
   1-dodecanoyl-sn-glycerol 3-phosphate + H2O -> Dodecanoate (n-C12:0) + Glycerol 3-phosphate + H+  (periplasm)
   Genes: WP_007634463.1

87. Phospholipase A2 (phosphatidylglycerol, n-C12:0) (periplasm)
   H2O + Phosphatidylglycerol (didodecanoyl, n-C12:0) -> 1-Acyl-sn-glycero-3-phosphoglycerol (n-C12:0) + Dodecanoate (n-C12:0) + H+  (periplasm)

88. Lysophospholipase L1 (2-acylglycerophosphoglycerol, n-C12:0) (periplasm)
   1-Acyl-sn-glycero-3-phosphoglycerol (n-C12:0) + H2O -> Dodecanoate (n-C12:0) + Glycerophosphoglycerol + H+  (periplasm)
   Genes: WP_007634463.1

89. Glycerophosphodiester phosphodiesterase (Glycerophosphoglycerol), EC 3.1.4.46
   Glycerophosphoglycerol + H2O -> Glycerol + Glycerol 3-phosphate + H+  (periplasm)
   Genes: WP_007637496.1

90. Cardiolipin synthase (periplasmic, n-C14:0)
   2 Phosphatidylglycerol (ditetradecanoyl, n-C14:0) <-> Cardiolipin (tetratetradecanoyl, n-C14:0) + Glycerol  (periplasm)
   Genes: WP_007635561.1

91. Cardiolipin hydrolase (periplasm, n-C14:0)
   Cardiolipin (tetratetradecanoyl, n-C14:0) + H2O -> H+ + 1,2-ditetradecanoyl-sn-glycerol 3-phosphate + Phosphatidylglycerol (ditetradecanoyl, n-C14:0)  (periplasm)

92. Phospholipase A2 (phosphatidate, n-C14:0) (periplasm), EC 3.1.1.4
   H2O + 1,2-ditetradecanoyl-sn-glycerol 3-phosphate -> 1-tetradecanoyl-sn-glycerol 3-phosphate + H+ + Tetradecanoate (n-C14:0)  (periplasm)

93. Lysophospholipase L1 (2-acylglycerophosphotidate, n-C14:0) (periplasm), EC 3.1.1.5
   1-tetradecanoyl-sn-glycerol 3-phosphate + H2O -> Glycerol 3-phosphate + H+ + Tetradecanoate (n-C14:0)  (periplasm)
   Genes: WP_007634463.1

94. Phospholipase A2 (phosphatidylglycerol, n-C14:0) (periplasm)
   H2O + Phosphatidylglycerol (ditetradecanoyl, n-C14:0) -> 1-Acyl-sn-glycero-3-phosphoglycerol (n-C14:0) + H+ + Tetradecanoate (n-C14:0)  (periplasm)

95. Lysophospholipase L1 (2-acylglycerophosphoglycerol, n-C14:0) (periplasm)
   1-Acyl-sn-glycero-3-phosphoglycerol (n-C14:0) + H2O -> Glycerophosphoglycerol + H+ + Tetradecanoate (n-C14:0)  (periplasm)
   Genes: WP_007634463.1

96. Cardiolipin synthase (periplasmic, n-C14:1)
   2 Phosphatidylglycerol (ditetradec-7-enoyl, n-C14:1) <-> Cardiolipin (tetratetradec-7-enoyl, n-C14:1) + Glycerol  (periplasm)
   Genes: WP_007635561.1

97. Cardiolipin hydrolase (periplasm, n-C14:1)
   Cardiolipin (tetratetradec-7-enoyl, n-C14:1) + H2O -> H+ + 1,2-ditetradec-7-enoyl-sn-glycerol 3-phosphate + Phosphatidylglycerol (ditetradec-7-enoyl, n-C14:1)  (periplasm)

98. Phospholipase A2 (phosphatidate, n-C14:1) (periplasm), EC 3.1.1.4
   H2O + 1,2-ditetradec-7-enoyl-sn-glycerol 3-phosphate -> 1-tetradec-7-enoyl-sn-glycerol 3-phosphate + H+ + Tetradecenoate (n-C14:1)  (periplasm)

99. Lysophospholipase L1 (2-acylglycerophosphotidate, n-C14:1) (periplasm), EC 3.1.1.5
   1-tetradec-7-enoyl-sn-glycerol 3-phosphate + H2O -> Glycerol 3-phosphate + H+ + Tetradecenoate (n-C14:1)  (periplasm)
   Genes: WP_007634463.1

100. Phospholipase A2 (phosphatidylglycerol, n-C14:1) (periplasm)
   H2O + Phosphatidylglycerol (ditetradec-7-enoyl, n-C14:1) -> 1-Acyl-sn-glycero-3-phosphoglycerol (n-C14:1) + H+ + Tetradecenoate (n-C14:1)  (periplasm)

101. Lysophospholipase L1 (2-acylglycerophosphoglycerol, n-C14:1) (periplasm)
   1-Acyl-sn-glycero-3-phosphoglycerol (n-C14:1) + H2O -> Glycerophosphoglycerol + H+ + Tetradecenoate (n-C14:1)  (periplasm)
   Genes: WP_007634463.1

102. Cardiolipin synthase (periplasmic, n-C16:0)
   2 Phosphatidylglycerol (dihexadecanoyl, n-C16:0) <-> Cardiolipin (tetrahexadecanoyl, n-C16:0) + Glycerol  (periplasm)
   Genes: WP_007635561.1

103. Cardiolipin hydrolase (periplasm, n-C16:0)
   Cardiolipin (tetrahexadecanoyl, n-C16:0) + H2O -> H+ + 1,2-dihexadecanoyl-sn-glycerol 3-phosphate + Phosphatidylglycerol (dihexadecanoyl, n-C16:0)  (periplasm)

104. Phospholipase A2 (phosphatidate, n-C16:0) (periplasm), EC 3.1.1.4
   H2O + 1,2-dihexadecanoyl-sn-glycerol 3-phosphate -> 1-hexadecanoyl-sn-glycerol 3-phosphate + H+ + Hexadecanoate (n-C16:0)  (periplasm)

105. Lysophospholipase L1 (2-acylglycerophosphotidate, n-C16:0) (periplasm), EC 3.1.1.5
   1-hexadecanoyl-sn-glycerol 3-phosphate + H2O -> Glycerol 3-phosphate + H+ + Hexadecanoate (n-C16:0)  (periplasm)
   Genes: WP_007634463.1

106. Phospholipase A2 (phosphatidylglycerol, n-C16:0) (periplasm)
   H2O + Phosphatidylglycerol (dihexadecanoyl, n-C16:0) -> 1-Acyl-sn-glycero-3-phosphoglycerol (n-C16:0) + H+ + Hexadecanoate (n-C16:0)  (periplasm)

107. Lysophospholipase L1 (2-acylglycerophosphoglycerol, n-C16:0) (periplasm)
   1-Acyl-sn-glycero-3-phosphoglycerol (n-C16:0) + H2O -> Glycerophosphoglycerol + H+ + Hexadecanoate (n-C16:0)  (periplasm)
   Genes: WP_007634463.1

108. Cardiolipin synthase (periplasmic, n-C16:1)
   2 Phosphatidylglycerol (dihexadec-9-enoyl, n-C16:1) <-> Cardiolipin (tetrahexadec-9-enoyl, n-C16:1) + Glycerol  (periplasm)
   Genes: WP_007635561.1

109. Cardiolipin hydrolase (periplasm, n-C16:1)
   Cardiolipin (tetrahexadec-9-enoyl, n-C16:1) + H2O -> H+ + 1,2-dihexadec-9-enoyl-sn-glycerol 3-phosphate + Phosphatidylglycerol (dihexadec-9-enoyl, n-C16:1)  (periplasm)

110. Phospholipase A2 (phosphatidate, n-C16:1) (periplasm)
   H2O + 1,2-dihexadec-9-enoyl-sn-glycerol 3-phosphate -> 1-hexadec-9-enoyl-sn-glycerol 3-phosphate + H+ + Hexadecenoate (n-C16:1)  (periplasm)

111. Lysophospholipase L1 (2-acylglycerophosphotidate, n-C16:1) (periplasm)
   1-hexadec-9-enoyl-sn-glycerol 3-phosphate + H2O -> Glycerol 3-phosphate + H+ + Hexadecenoate (n-C16:1)  (periplasm)
   Genes: WP_007634463.1

112. Phospholipase A2 (phosphatidylglycerol, n-C16:1) (periplasm)
   H2O + Phosphatidylglycerol (dihexadec-9-enoyl, n-C16:1) -> 1-Acyl-sn-glycero-3-phosphoglycerol (n-C16:1) + H+ + Hexadecenoate (n-C16:1)  (periplasm)

113. Lysophospholipase L1 (2-acylglycerophosphoglycerol, n-C16:1) (periplasm)
   1-Acyl-sn-glycero-3-phosphoglycerol (n-C16:1) + H2O -> Glycerophosphoglycerol + H+ + Hexadecenoate (n-C16:1)  (periplasm)
   Genes: WP_007634463.1

114. Cardiolipin synthase (periplasmic, n-C18:0)
   2 Phosphatidylglycerol (dioctadecanoyl, n-C18:0) <-> Cardiolipin (tetraoctadecanoyl, n-C18:0) + Glycerol  (periplasm)
   Genes: WP_007635561.1

115. Cardiolipin hydrolase (periplasm, n-C18:0)
   Cardiolipin (tetraoctadecanoyl, n-C18:0) + H2O -> H+ + 1,2-dioctadecanoyl-sn-glycerol 3-phosphate + Phosphatidylglycerol (dioctadecanoyl, n-C18:0)  (periplasm)

116. Phospholipase A2 (phosphatidate, n-C18:0) (periplasm), EC 3.1.1.4
   H2O + 1,2-dioctadecanoyl-sn-glycerol 3-phosphate -> 1-octadecanoyl-sn-glycerol 3-phosphate + H+ + Octadecanoate (n-C18:0)  (periplasm)

117. Lysophospholipase L1 (2-acylglycerophosphotidate, n-C18:0) (periplasm), EC 3.1.1.5
   1-octadecanoyl-sn-glycerol 3-phosphate + H2O -> Glycerol 3-phosphate + H+ + Octadecanoate (n-C18:0)  (periplasm)
   Genes: WP_007634463.1

118. Phospholipase A2 (phosphatidylglycerol, n-C18:0) (periplasm)
   H2O + Phosphatidylglycerol (dioctadecanoyl, n-C18:0) -> 1-Acyl-sn-glycero-3-phosphoglycerol (n-C18:0) + H+ + Octadecanoate (n-C18:0)  (periplasm)

119. Lysophospholipase L1 (2-acylglycerophosphoglycerol, n-C18:0) (periplasm)
   1-Acyl-sn-glycero-3-phosphoglycerol (n-C18:0) + H2O -> Glycerophosphoglycerol + H+ + Octadecanoate (n-C18:0)  (periplasm)
   Genes: WP_007634463.1

120. Cardiolipin synthase (periplasmic, n-C18:1)
   2 Phosphatidylglycerol (dioctadec-11-enoyl, n-C18:1) <-> Cardiolipin (tetraoctadec-11-enoyl, n-C18:1) + Glycerol  (periplasm)
   Genes: WP_007635561.1

121. Cardiolipin hydrolase (periplasm, n-C18:1)
   Cardiolipin (tetraoctadec-11-enoyl, n-C18:1) + H2O -> H+ + 1,2-dioctadec-11-enoyl-sn-glycerol 3-phosphate + Phosphatidylglycerol (dioctadec-11-enoyl, n-C18:1)  (periplasm)

122. Phospholipase A2 (phosphatidate, n-C18:1) (periplasm)
   H2O + 1,2-dioctadec-11-enoyl-sn-glycerol 3-phosphate -> 1-octadec-11-enoyl-sn-glycerol 3-phosphate + H+ + Octadecenoate (n-C18:1)  (periplasm)

123. Lysophospholipase L1 (2-acylglycerophosphotidate, n-C18:1) (periplasm)
   1-octadec-11-enoyl-sn-glycerol 3-phosphate + H2O -> Glycerol 3-phosphate + H+ + Octadecenoate (n-C18:1)  (periplasm)
   Genes: WP_007634463.1

124. Phospholipase A2 (phosphatidylglycerol, n-C18:1) (periplasm)
   H2O + Phosphatidylglycerol (dioctadec-11-enoyl, n-C18:1) -> 1-Acyl-sn-glycero-3-phosphoglycerol (n-C18:1) + H+ + Octadecenoate (n-C18:1)  (periplasm)

125. Lysophospholipase L1 (2-acylglycerophosphoglycerol, n-C18:1) (periplasm)
   1-Acyl-sn-glycero-3-phosphoglycerol (n-C18:1) + H2O -> Glycerophosphoglycerol + H+ + Octadecenoate (n-C18:1)  (periplasm)
   Genes: WP_007634463.1

126. Phosphatidylglycerol phosphate phosphatase (periplasm, n-C14:0)
   H2O + Phosphatidylglycerophosphate (ditetradecanoyl, n-C14:0) -> Phosphatidylglycerol (ditetradecanoyl, n-C14:0) + Phosphate  (periplasm)
   Genes: WP_007642235.1

127. Phosphatidylglycerol phosphate phosphatase (periplasm, n-C14:1)
   H2O + Phosphatidylglycerophosphate (ditetradec-7-enoyl, n-C14:1) -> Phosphatidylglycerol (ditetradec-7-enoyl, n-C14:1) + Phosphate  (periplasm)
   Genes: WP_007642235.1

128. Phosphatidylglycerol phosphate phosphatase (periplasm, n-C16:0), EC 3.1.3.27
   H2O + Phosphatidylglycerophosphate (dihexadecanoyl, n-C16:0) -> Phosphatidylglycerol (dihexadecanoyl, n-C16:0) + Phosphate  (periplasm)
   Genes: WP_007642235.1

129. Phosphatidylglycerol phosphate phosphatase (periplasm, n-C16:1), EC 3.1.3.27
   H2O + Phosphatidylglycerophosphate (dihexadec-9-enoyl, n-C16:1) -> Phosphatidylglycerol (dihexadec-9-enoyl, n-C16:1) + Phosphate  (periplasm)
   Genes: WP_007642235.1

130. Phosphatidylglycerol phosphate phosphatase (periplasm, n-C18:0), EC 3.1.3.27
   H2O + Phosphatidylglycerophosphate (dioctadecanoyl, n-C18:0) -> Phosphatidylglycerol (dioctadecanoyl, n-C18:0) + Phosphate  (periplasm)
   Genes: WP_007642235.1

131. Phosphatidylglycerol phosphate phosphatase (periplasm, n-C18:1), EC 3.1.3.27
   H2O + Phosphatidylglycerophosphate (dioctadec-11-enoyl, n-C18:1) -> Phosphatidylglycerol (dioctadec-11-enoyl, n-C18:1) + Phosphate  (periplasm)
   Genes: WP_007642235.1

132. Phospholipase A2 (phosphatidylethanolamine, n-C12:0) (periplasm)
   H2O + Phosphatidylethanolamine (didodecanoyl, n-C12:0) -> 1-Acyl-sn-glycero-3-phosphoethanolamine (n-C12:0) + Dodecanoate (n-C12:0) + H+  (periplasm)

133. Lysophospholipase L1 (2-acylglycerophosphoethanolamine, n-C12:0) (periplasm)
   1-Acyl-sn-glycero-3-phosphoethanolamine (n-C12:0) + H2O -> Dodecanoate (n-C12:0) + Sn-Glycero-3-phosphoethanolamine + H+  (periplasm)
   Genes: WP_007634463.1

134. Glycerophosphodiester phosphodiesterase (Glycerophosphoethanolamine), EC 3.1.4.46
   Sn-Glycero-3-phosphoethanolamine + H2O -> Ethanolamine + Glycerol 3-phosphate + H+  (periplasm)
   Genes: WP_007637496.1

135. Phospholipase A2 (phosphatidylethanolamine, n-C14:0) (periplasm)
   H2O + Phosphatidylethanolamine (ditetradecanoyl, n-C14:0) -> 1-Acyl-sn-glycero-3-phosphoethanolamine (n-C14:0) + H+ + Tetradecanoate (n-C14:0)  (periplasm)

136. Lysophospholipase L1 (2-acylglycerophosphoethanolamine, n-C14:0) (periplasm)
   1-Acyl-sn-glycero-3-phosphoethanolamine (n-C14:0) + H2O -> Sn-Glycero-3-phosphoethanolamine + H+ + Tetradecanoate (n-C14:0)  (periplasm)
   Genes: WP_007634463.1

137. Phospholipase A2 (phosphatidylethanolamine, n-C14:1) (periplasm)
   H2O + Phosphatidylethanolamine (ditetradec-7-enoyl, n-C14:1) -> 1-Acyl-sn-glycero-3-phosphoethanolamine (n-C14:1) + H+ + Tetradecenoate (n-C14:1)  (periplasm)

138. Lysophospholipase L1 (2-acylglycerophosphoethanolamine, n-C14:1) (periplasm)
   1-Acyl-sn-glycero-3-phosphoethanolamine (n-C14:1) + H2O -> Sn-Glycero-3-phosphoethanolamine + H+ + Tetradecenoate (n-C14:1)  (periplasm)
   Genes: WP_007634463.1

139. Phospholipase A2 (phosphatidylethanolamine, n-C16:0) (periplasm)
   H2O + Phosphatidylethanolamine (dihexadecanoyl, n-C16:0) -> 1-Acyl-sn-glycero-3-phosphoethanolamine (n-C16:0) + H+ + Hexadecanoate (n-C16:0)  (periplasm)

140. Lysophospholipase L1 (2-acylglycerophosphoethanolamine, n-C16:0) (periplasm)
   1-Acyl-sn-glycero-3-phosphoethanolamine (n-C16:0) + H2O -> Sn-Glycero-3-phosphoethanolamine + H+ + Hexadecanoate (n-C16:0)  (periplasm)
   Genes: WP_007634463.1

141. Phospholipase A2 (phosphatidylethanolamine, n-C18:0) (periplasm)
   H2O + Phosphatidylethanolamine (dioctadecanoyl, n-C18:0) -> 1-Acyl-sn-glycero-3-phosphoethanolamine (n-C18:0) + H+ + Octadecanoate (n-C18:0)  (periplasm)

142. Lysophospholipase L1 (2-acylglycerophosphoethanolamine, n-C18:0) (periplasm)
   1-Acyl-sn-glycero-3-phosphoethanolamine (n-C18:0) + H2O -> Sn-Glycero-3-phosphoethanolamine + H+ + Octadecanoate (n-C18:0)  (periplasm)
   Genes: WP_007634463.1